Organism: Mycoplasmopsis pullorum. Proteins placed by automatic annotation (unreviewed entries).

Sub-pathway: FAD from FMN
Step 1 of 1: FAD synthase (EC 2.7.7.2). Genes: BLA55_01965 (A0A1L4FS43)
  FMN + ATP + H(+) = FAD + diphosphate [RHEA:17237]

Pathway: FAD biosynthesis (cofactor biosynthesis) in Mycoplasmopsis pullorum.
